# Coenzyme metabolism > prenylquinone biosynthesis > plastoquinone biosynthesis

Organism: Fragaria vesca
Source: MapMan bin assignment (PLAZA 5.0)

Coenzyme metabolism > prenylquinone biosynthesis > plastoquinone biosynthesis > homogentisate solanesyltransferase (HST) (1):
- FvH4_6g21320

Coenzyme metabolism > prenylquinone biosynthesis > plastoquinone biosynthesis > MSBQ-methyltransferase (APG1) (2):
- FvH4_2g22850
- FvH4_4g01770

Identifier: 7.8.4
Parent bin: Coenzyme metabolism > prenylquinone biosynthesis
Child terms with annotated genes: Coenzyme metabolism > prenylquinone biosynthesis > plastoquinone biosynthesis > homogentisate solanesyltransferase (HST) (1); Coenzyme metabolism > prenylquinone biosynthesis > plastoquinone biosynthesis > MSBQ-methyltransferase (APG1) (2)
